UDP-alpha-D-glucuronate biosynthesis in Bradyrhizobium archetypum

Class: Nucleotide-sugar biosynthesis. Proteins placed by automatic annotation (unreviewed entries).

Sub-pathway: UDP-alpha-D-glucuronate from UDP-alpha-D-glucose
Step 1 of 1: UDP-glucose 6-dehydrogenase (EC 1.1.1.22). Genes: HCN50_10060 (A0A7Y4H2U3), HCN50_20940 (A0A7Y4M3P1)
  UDP-alpha-D-glucose + 2 NAD(+) + H2O = UDP-alpha-D-glucuronate + 2 NADH + 3 H(+) [RHEA:23596]
